Organism: Triticum turgidum
Source: MapMan bin assignment (PLAZA 5.0)

Protein (6):
TRITD1Av1G192100, TRITD3Bv1G135480, TRITD3Bv1G182170, TRITD3Av1G155340, TRITD3Av1G197390, TRITD1Bv1G182450

Protein (6):
TRITD3Av1G267060, TRITD3Bv1G261340, TRITD4Av1G176350, TRITD4Bv1G027080, TRITD5Av1G200040, TRITD5Bv1G194950

MapMan bin: Cell cycle organisation > organellar DNA replication > single-stranded DNA (ssDNA) maintenance
Identifier: 13.5.5
Parent bin: Cell cycle organisation > organellar DNA replication
Child terms with annotated genes: Cell cycle organisation > organellar DNA replication > single-stranded DNA (ssDNA) maintenance > ssDNA-binding protein (SSB) (6); Cell cycle organisation > organellar DNA replication > single-stranded DNA (ssDNA) maintenance > ssDNA-binding protein (OSB) (6)
